A KEGG organism pathway
Organism: Kalymmatonema gypsitolerans (Prokaryotes > Bacteria > Cyanobacteriota > Kalymmatonema)
Genes are placed on KEGG's reference pathway by orthology. The organism may not use every step.

## Reaction sequence 1 (genes listed for only part of it)
Step 1: Pyruvate => (R)-2-Methylmalate. Reaction R07399. No gene is listed for this step.
Step 2: (R)-2-Methylmalate <=> 2-Methylmaleate. (R)-2-Methylmalate <=> 2-Methylmaleate + H2O (R03896, EC 4.2.1.35). Catalysed by 3-isopropylmalate/(R)-2-methylmalate dehydratase large subunit: NIES4073_82160; 3-isopropylmalate/(R)-2-methylmalate dehydratase small subunit: NIES4073_61640.
Step 3: 2-Methylmaleate <=> D-erythro-3-Methylmalate. 2-Methylmaleate + H2O <=> D-erythro-3-Methylmalate (R03898, EC 4.2.1.35). Catalysed by 3-isopropylmalate/(R)-2-methylmalate dehydratase large subunit: NIES4073_82160; 3-isopropylmalate/(R)-2-methylmalate dehydratase small subunit: NIES4073_61640.
Step 4: D-erythro-3-Methylmalate <=> 2-Oxobutanoate. 2-Oxobutanoate + CO2 + NADH + H+ <=> D-erythro-3-Methylmalate + NAD+ (R00994, EC 1.1.1.85). Catalysed by 3-isopropylmalate dehydrogenase: NIES4073_75220.

## Further reactions
  Pyruvate => (S)-2-Acetolactate. (S)-2-Acetolactate + CO2 <=> 2 Pyruvate (R00226, EC 2.2.1.6). Catalysed by acetolactate synthase I/II/III large subunit: NIES4073_23990, NIES4073_35210, NIES4073_41230; acetolactate synthase I/III small subunit: NIES4073_59730.
  Itaconate <=> Itaconyl-CoA. ATP + Itaconate + CoA <=> ADP + Orthophosphate + Itaconyl-CoA (R02404, EC 6.2.1.5). Catalysed by succinyl-CoA synthetase alpha subunit: NIES4073_75350; succinyl-CoA synthetase beta subunit: NIES4073_75360.

## Compounds on the reference map, across all species
Pyruvate; Acetyl-CoA; L-Glutamate; 2-Oxoglutarate; Acetate; Glyoxylate; Propanoyl-CoA; 2-Oxobutanoate; cis-Aconitate; Itaconate; Itaconyl-CoA; 4-Methylene-L-glutamate; (R)-Acetoin; (3S)-Citramalyl-CoA; 4-Methylene-L-glutamine; Mesaconate; 2-Methylmaleate; trans-Aconitate; (R)-2-Methylmalate; (S)-2-Methylmalate; 2-Hydroxyglutarate; Propanoyl phosphate; L-threo-3-Methylaspartate; (S)-2-Acetolactate; L-erythro-3-Methylmalyl-CoA; 2-Methylfumaryl-CoA; L-threo-3-Methylmalate; Methyloxaloacetate; D-threo-3-Methylmalate; D-erythro-3-Methylmalate; Parapyruvate; 4-Hydroxy-4-methylglutamate; 4-Methylene-2-oxoglutarate; 4-Methyl-L-glutamate; 2-Hydroxyparaconate

Name of this pathway: C5-Branched dibasic acid metabolism - Kalymmatonema gypsitolerans
KEGG pathway scys00660
Class: Metabolism > Carbohydrate metabolism

## Related pathways
  Glycolysis / Gluconeogenesis; Citrate cycle (TCA cycle); Alanine, aspartate and glutamate metabolism; Valine, leucine and isoleucine biosynthesis; Pyruvate metabolism; Propanoate metabolism; Nicotinate and nicotinamide metabolism
